MapMan bin: Protein biosynthesis > cytosolic ribosome > large subunit (LSU) > LSU proteome component > RPL21 component
Species: Cyanidioschyzon merolae
Database: MapMan bin assignment (Mercator4 X4, Ensembl Plants 39)
Identifier: 17.1.1.1.21
Parent bin: Protein biosynthesis > cytosolic ribosome > large subunit (LSU) > LSU proteome component

Genes assigned to this bin (1):
- CYME_CMR150C (60S ribosomal protein L21)
